S-adenosyl-L-methionine biosynthesis in Prauserella marina

Class: Amino-acid biosynthesis. Proteins placed by automatic annotation (unreviewed entries).

Sub-pathway: S-adenosyl-L-methionine from L-methionine
Step 1 of 1: methionine adenosyltransferase (EC 2.5.1.6). Genes: metK (SAMN05421630_10874, A0A1G6UHW7), metK (SAMN05421630_102534, A0A222VMC1), metK (SAMN05421630_10963, A0A222VT37)
  L-methionine + ATP + H2O = S-adenosyl-L-methionine + phosphate + diphosphate [RHEA:21080]
